Psychrobacter_glaciei_S31_bc26_testmultiplegenomes (TheMEMOLab/SalmonMicrobialGenomeAtlas_SMGA): Porphyrin and chlorophyll metabolism
Organism: Psychrobacter glaciei
20 reactions and 13 genes.
The model file names no subsystems; reactions are grouped by the subsystem or pathway that their identifiers have in BiGG, VMH, KEGG or MetaCyc, so a group may be only a fragment of its pathway.

1. 5 aminolevulinate hydro lyase adding 5 aminolevulinate and cyclizing porphobilinogen forming, EC 4.2.1.24
   2 5-Amino-4-oxopentanoate → 2 H2O + H+ + Porphobilinogen  (cytosol)
   Genes: Psychrobacter_glaciei_S31_bc26__testmultiplegenomes.RAST.CDS.1861

2. porphobilinogen 4 2 carboxyethyl 3 carboxymethylpyrrol 2 ylmethyltransferase hydrolysing, EC 2.5.1.61, 4.3.1.8
   H2O + 4 Porphobilinogen → 4 Ammonium + Hydroxymethylbilane  (cytosol)
   Genes: Psychrobacter_glaciei_S31_bc26__testmultiplegenomes.RAST.CDS.2603

3. Hydroxymethylbilane hydro lyasecyclizing, EC 4.2.1.75
   Hydroxymethylbilane ⇌ H2O + Uroporphyrinogen III  (cytosol)
   Genes: Psychrobacter_glaciei_S31_bc26__testmultiplegenomes.RAST.CDS.2602

4. Uroporphyrinogen III carboxy lyase, EC 4.1.1.37
   4 H+ + Uroporphyrinogen III → 4 CO2 + Coproporphyrinogen III  (cytosol)
   Genes: Psychrobacter_glaciei_S31_bc26__testmultiplegenomes.RAST.CDS.706

5. Coproporphyrinogen oxygen oxidoreductasedecarboxylating, EC 1.3.3.3
   2 H+ + O2 + Coproporphyrinogen III → 2 H2O + 2 CO2 + Protoporphyrinogen IX  (cytosol)
   Genes: Psychrobacter_glaciei_S31_bc26__testmultiplegenomes.RAST.CDS.2409

6. coproporphyrinogen III S adenosyl L methionine oxidoreductasedecarboxylating, EC 1.3.98.3, 1.3.99.22
   2 S-Adenosyl-L-methionine + Coproporphyrinogen III → 2 CO2 + 2 L-Methionine + Protoporphyrinogen IX + 2 5'-Deoxyadenosine  (cytosol)
   Genes: Psychrobacter_glaciei_S31_bc26__testmultiplegenomes.RAST.CDS.2775

7. ATP cobIalamin Co beta adenosyltransferase, EC 2.5.1.17
   ATP + Cob(I)alamin → Inorganic triphosphate + Adenosylcobalamin  (cytosol)
   Genes: Psychrobacter_glaciei_S31_bc26__testmultiplegenomes.RAST.CDS.1609 or Psychrobacter_glaciei_S31_bc26__testmultiplegenomes.RAST.CDS.1655

8. S 4 Amino 5 oxopentanoate 4 5 aminomutase, EC 5.4.3.8
   5-Amino-4-oxopentanoate ⇌ L-Glutamate 1-semialdehyde  (cytosol)
   Genes: Psychrobacter_glaciei_S31_bc26__testmultiplegenomes.RAST.CDS.2513

9. S Adenosyl L methionine uroporphyrin III C methyltransferase, EC 4.99.1.4
   2 H+ + Siroheme ⇌ Fe2+ + Sirohydrochlorin  (cytosol)
   Genes: Psychrobacter_glaciei_S31_bc26__testmultiplegenomes.RAST.CDS.1217

10. FeII oxygen oxidoreductase, EC 1.16.3.1
   4 H+ + O2 + 4 Fe2+ → 2 H2O + 4 Iron (Fe3+)  (cytosol)
   Genes: Psychrobacter_glaciei_S31_bc26__testmultiplegenomes.RAST.CDS.1233 or Psychrobacter_glaciei_S31_bc26__testmultiplegenomes.RAST.CDS.1232

11. protoheme ferro lyase protoporphyrin forming, EC 4.99.1.1
   Fe2+ + Protoporphyrin ⇌ 2 H+ + Protoheme  (cytosol)
   Genes: Psychrobacter_glaciei_S31_bc26__testmultiplegenomes.RAST.CDS.2217

12. S Adenosyl L methionine uroporphyrin III C methyltransferase, EC 1.3.1.76
   NAD+ + Dihydrosirohydrochlorin ⇌ 2 H+ + NADH + Sirohydrochlorin  (cytosol)
   Genes: Psychrobacter_glaciei_S31_bc26__testmultiplegenomes.RAST.CDS.1217

13. Nicotinate nucleotide dimethylbenzimidazole phospho D ribosyltransferase, EC 2.4.2.21
   Nicotinate D-ribonucleotide + 5,6-Dimethylbenzimidazole → H+ + Nicotinate + N1-(5-Phospho-alpha-D-ribosyl)-5,6-dimethylbenzimidazole  (cytosol)
   Genes: unknown gene

14. R04594, EC 3.1.3.73
   H2O + N1-(5-Phospho-alpha-D-ribosyl)-5,6-dimethylbenzimidazole → Phosphate + N1-(alpha-D-ribosyl)-5,6-dimethylbenzimidazole  (cytosol)
   Genes: unknown gene

15. R05223, EC 2.7.8.26
   N1-(alpha-D-ribosyl)-5,6-dimethylbenzimidazole + Adenosine-GDP-cobinamide → H+ + GMP + Adenosylcobalamin  (cytosol)
   Genes: unknown gene

16. Uroporphyrinogen I carboxy lyase, EC 4.1.1.37
   4 H+ + Uroporphyrinogen I(8-) → 4 CO2 + Coproporphyrinogen I  (cytosol)
   Genes: Psychrobacter_glaciei_S31_bc26__testmultiplegenomes.RAST.CDS.706

17. ATP cobIyrinic acid a c diamide Cobeta adenosyltransferase, EC 2.5.1.17
   ATP + H+ + Cob(I)yrinate a,c diamide → Inorganic triphosphate + Adenosyl cobyrinate diamide  (cytosol)
   Genes: Psychrobacter_glaciei_S31_bc26__testmultiplegenomes.RAST.CDS.1609 or Psychrobacter_glaciei_S31_bc26__testmultiplegenomes.RAST.CDS.1655

18. ATP cobinamide Cobeta adenosyltransferase, EC 2.5.1.17
   ATP + H+ + Cobinamide → Inorganic triphosphate + Adenosyl cobinamide  (cytosol)
   Genes: Psychrobacter_glaciei_S31_bc26__testmultiplegenomes.RAST.CDS.1609 or Psychrobacter_glaciei_S31_bc26__testmultiplegenomes.RAST.CDS.1655

19. R05221, EC 2.7.1.156
   ATP + Adenosyl cobinamide → H+ + ADP + Adenosyl cobinamide phosphate  (cytosol)
   Genes: unknown gene

20. R05222, EC 2.7.7.62
   GTP + Adenosyl cobinamide phosphate → H+ + Diphosphate + Adenosine-GDP-cobinamide  (cytosol)
   Genes: unknown gene

Genes: Psychrobacter_glaciei_S31_bc26__testmultiplegenomes.RAST.CDS.1861, Psychrobacter_glaciei_S31_bc26__testmultiplegenomes.RAST.CDS.1233, Psychrobacter_glaciei_S31_bc26__testmultiplegenomes.RAST.CDS.1232, Psychrobacter_glaciei_S31_bc26__testmultiplegenomes.RAST.CDS.2603, Psychrobacter_glaciei_S31_bc26__testmultiplegenomes.RAST.CDS.2217, Psychrobacter_glaciei_S31_bc26__testmultiplegenomes.RAST.CDS.1609, Psychrobacter_glaciei_S31_bc26__testmultiplegenomes.RAST.CDS.1655, Psychrobacter_glaciei_S31_bc26__testmultiplegenomes.RAST.CDS.2513, Psychrobacter_glaciei_S31_bc26__testmultiplegenomes.RAST.CDS.1217, Psychrobacter_glaciei_S31_bc26__testmultiplegenomes.RAST.CDS.2602, Psychrobacter_glaciei_S31_bc26__testmultiplegenomes.RAST.CDS.706, Psychrobacter_glaciei_S31_bc26__testmultiplegenomes.RAST.CDS.2409, Psychrobacter_glaciei_S31_bc26__testmultiplegenomes.RAST.CDS.2775